Chordc1
Organism: Mus musculus (translated from human by orthology)
Evidence: text mining, prediction, high-throughput screens or automatic expansion of pathway diagrams; not curated as such by hand
Identifier: Q9D1P4
Protein name: Cysteine and histidine-rich domain-containing protein 1

Text-mined or predicted regulation:
1. E2f4 (Transcription factor E2F4) regulates transcription of Chordc1 [HTRIdb, PAZAR, DoRothEA confidence D; PMID 17531812]
2. Transcription factors without a cited paper, each regulates transcription of Chordc1: Cebpa, Ctcf, Ets1, Foxa1, Hnf4a, Prdm14, Stat1, Tp53 [PAZAR, DoRothEA confidence D]; Hsf1 [ENCODE-proximal]